DTTP biosynthesis in Lysobacter antibioticus

Class: Pyrimidine metabolism. Proteins placed by automatic annotation (unreviewed entries).

Member: thymidylate synthase (EC 2.1.1.45). Genes: thyA (LA76x_4046, A0A0S2FF64)
  dUMP + (6R)-5,10-methylene-5,6,7,8-tetrahydrofolate = 7,8-dihydrofolate + dTMP [RHEA:12104]
